A KEGG organism pathway
Organism: Pajaroellobacter abortibovis (Prokaryotes > Bacteria > Myxococcota > Pajaroellobacter)
Genes are placed on KEGG's reference pathway by orthology. The organism may not use every step.

Genes:
- BCY86_00805: hypothetical protein [K04771; EC 3.4.21.107]
- BCY86_05930: hypothetical protein [K03767; EC 5.2.1.8]
- BCY86_04170: hypothetical protein [K12340]

This pathway is Cationic antimicrobial peptide (CAMP) resistance - Pajaroellobacter abortibovis.
KEGG pathway pabo01503
Class: Human Diseases > Drug resistance: antimicrobial

Cationic antimicrobial peptides (CAMPs) play an important role in host defense against microbial infection and are key components of the innate immune response. These are found among all classes of life ranging from prokaryotes to humans. In addition to the natural peptides, thousands of synthetic variants have been produced. CAMPs weaken the integrity of the bacterial inner and outer membranes and subsequently kill bacterial cells. On the other hand, bacteria have developed a number of mechanisms against CAMPs. These resistance mechanisms include decreased affinity to CAMPs by substitution of anionic cell surface constituents with cationic molecules; biosynthesis and crosslinking of cell envelope components; external trapping mechanisms that bind or neutralize the CAMPs by direct secretion of proteins, or the release of CAMPs binding molecules from the host cell surface; membrane efflux pumps; and production of peptidases.
